Selenocysteinyl-tRNA(Sec) biosynthesis in Psychrobacter luti

Class: Aminoacyl-tRNA biosynthesis. Proteins placed by automatic annotation (unreviewed entries).

Sub-pathway: L-seryl-tRNA(Sec) from L-serine and tRNA(Sec)
Step 1 of 1: serine--tRNA ligase (EC 6.1.1.11). Genes: serS (FHS24_001748, A0A839TCR1)
  tRNA(Sec) + L-serine + ATP = L-seryl-tRNA(Sec) + AMP + diphosphate + H(+) [RHEA:42580]
  tRNA(Ser) + L-serine + ATP = L-seryl-tRNA(Ser) + AMP + diphosphate + H(+) [RHEA:12292]
